Glycerolipid metabolism - Helicobacter hepaticus
KEGG pathway hhe00561
Organism: Helicobacter hepaticus (Prokaryotes > Bacteria > Campylobacterota > Helicobacter)
Projected from a reference pathway through KEGG orthologs, so not all of it need apply to this organism.
Class: Metabolism > Lipid metabolism

Reactions:
1-Acyl-sn-glycerol 3-phosphate => Phosphatidate. Phosphatidate + CoA <=> 1-Acyl-sn-glycerol 3-phosphate + Acyl-CoA (R02241, EC 2.3.1.51). Catalysed by 1-acyl-sn-glycerol-3-phosphate acyltransferase: plsC (HH_1623).
Acyl phosphate + sn-Glycerol 3-phosphate => 1-Acyl-sn-glycerol 3-phosphate. Acyl phosphate + sn-Glycerol 3-phosphate <=> 1-Acyl-sn-glycerol 3-phosphate + Orthophosphate (R12241, EC 2.3.1.275). Catalysed by acyl phosphate:glycerol-3-phosphate acyltransferase: HH_0923.
1,2-Diacyl-sn-glycerol => Phosphatidate. ATP + 1,2-Diacyl-sn-glycerol <=> ADP + Phosphatidate (R02240, EC 2.7.1.107). Catalysed by diacylglycerol kinase (ATP): dgkA (HH_0220).
Glycerol <=> D-Glyceraldehyde. Glycerol + NADP+ <=> D-Glyceraldehyde + NADPH + H+ (R01041, EC 1.1.1.2). Catalysed by alcohol dehydrogenase (NADP+): cad (HH_1166).
Acyl-[acyl-carrier protein] => Acyl phosphate. Acyl-[acyl-carrier protein] + Orthophosphate <=> Acyl phosphate + Acyl-carrier protein (R12240, EC 2.3.1.274). Catalysed by phosphate acyltransferase: plsX (HH_0680).
